RNA processing > organelle machinery > pre-RNA splicing > mitochondrial RNA splicing > type-II splicing factor (nMAT3/4)
Oryza sativa Japonica Group, MapMan bin assignment (MapMan store resource 541)

Identifier: 16.6.1.2.3
Parent bin: RNA processing > organelle machinery > pre-RNA splicing > mitochondrial RNA splicing

Genes assigned to this bin (2):
- LOC4341594 (nuclear intron maturase 4, mitochondrial)
- LOC4341730 (uncharacterized LOC4341730)
